Thiamine biosynthesis in Pleomorphomonas SM30

Genome GCA_003966995.1 (Alphaproteobacteria); 5 of 11 orthologous groups present.

- ThiD, Hydroxymethylpyrimidine/phosphomethylpyrimidine kinase (COG0351; EC 2.7.1.49;EC 2.7.4.7): OHA_1_04362 (BBE74727.1, 273 aa)
- ThiS, Sulfur carrier protein ThiS (COG2104): OHA_1_04358 (BBE74723.1, 65 aa)
- ThiE, Thiamine monophosphate synthase (COG0352; EC 2.5.1.3): OHA_1_03708 (BBE74081.1, 210 aa), OHA_1_04360 (BBE74725.1, 197 aa)
- ThiG, Thiazole synthase ThiGH, ThiG subunit (COG2022; EC 2.8.1.10): OHA_1_04359 (BBE74724.1, 261 aa)
- ThiL, Thiamine monophosphate kinase (COG0611; EC 2.7.4.16): OHA_1_01130 (BBE71554.1, 331 aa)
Not found in this genome: ThiC (COG0422), ThiI (COG0301), ThiH (COG1060), ThiM (COG2145), ThiN (COG1564), ThiR (COG1992)
